Chorismate biosynthesis in Manihot esculenta

Class: Metabolic intermediate biosynthesis. Proteins placed by automatic annotation (unreviewed entries).

Sub-pathway: chorismate from D-erythrose 4-phosphate and phosphoenolpyruvate
Step 1 of 7: 3-deoxy-7-phosphoheptulonate synthase (EC 2.5.1.54). Genes: MANES_18G065500v8 (A0A2C9U1Y8), MANES_13G095700v8 (A0A2C9UQJ4), MANES_02G045700v8 (A0A2C9WAT9), MANES_02G150600v8 (A0A2C9WE20), MANES_01G089600v8 (A0A2C9WJL8)
  D-erythrose 4-phosphate + phosphoenolpyruvate + H2O = 7-phospho-2-dehydro-3-deoxy-D-arabino-heptonate + phosphate [RHEA:14717]
Step 5 of 7: shikimate kinase (EC 2.7.1.71). Genes: MANES_12G142800v8 (A0A251JQ47)
  shikimate + ATP = 3-phosphoshikimate + ADP + H(+) [RHEA:13121]
Step 6 of 7: 3-phosphoshikimate 1-carboxyvinyltransferase (EC 2.5.1.19). Genes: MANES_05G046900v8 (A0A2C9VT94), MANES_01G266800v8 (A0A2C9WQP6)
  3-phosphoshikimate + phosphoenolpyruvate = 5-O-(1-carboxyvinyl)-3-phosphoshikimate + phosphate [RHEA:21256]
Step 7 of 7: chorismate synthase (EC 4.2.3.5). Genes: MANES_10G045200v8 (A0A2C9V3D1)
  5-O-(1-carboxyvinyl)-3-phosphoshikimate = chorismate + phosphate [RHEA:21020]

Not placed at a step:
Other members. Genes: MANES_12G070400v8 (A0A2C9UU20), MANES_09G161200v8 (A0A2C9VCT3), MANES_05G068500v8 (A0A2C9VTX1)
